Pentose phosphate pathway in Streptococcus gallolyticus subsp gallolyticus ATCC BAA 2069
Subsystem of AGORA2 Streptococcus gallolyticus subsp gallolyticus ATCC BAA 2069, a genome-scale metabolic model of Streptococcus gallolyticus subsp gallolyticus ATCC BAA 2069, version 2.01. It holds 17 reactions and 31 genes.

- 6-Phospho-D-gluconate → 2-Dehydro-3-deoxy-D-gluconate 6-phosphate + H2O in the cytosol. 6-phosphogluconate dehydratase (EC 4.2.1.12), encoded by 990317.3.287_2.peg.
- 2-Dehydro-3-deoxy-D-gluconate 6-phosphate ⇌ Glyceraldehyde 3-phosphate + Pyruvate in the cytosol. 2-dehydro-3-deoxy-D-gluconate-6-phosphate (EC 4.1.2.14), encoded by 990317.3.2099_1.peg.
- 2-deoxy-D-ribose 5-phosphate(2-) ⇌ Acetaldehyde + Glyceraldehyde 3-phosphate in the cytosol. 2-Deoxy-D-ribose-5-phosphate acetaldehyde-lyase (EC 4.1.2.4), encoded by SGGBAA2069_RS05905.
- Glyceraldehyde 3-phosphate + Sedoheptulose 7-phosphate ⇌ D-Erythrose 4-phosphate + D-Fructose 6-phosphate in the cytosol. Transaldolase (EC 2.2.1.2), encoded by 990317.3.2096_41.peg or 990317.3.386_41.peg.
- Sedoheptulose 1,7-bisphosphate ⇌ Dihydroxyacetone phosphate + D-Erythrose 4-phosphate in the cytosol. Sedoheptulose 1,7-bisphosphate D-glyceraldehyde-3-phosphate-lyase (EC 4.1.2.13), encoded by SGGBAA2069_RS01675.
- D-Erythrose 4-phosphate + D-xylulose 5-phosphate(2-) ⇌ D-Fructose 6-phosphate + Glyceraldehyde 3-phosphate in the cytosol. Transketolase (EC 2.2.1.1), encoded by 990317.3.2095_42.peg or 990317.3.387_42.peg.
- H+ + Thiamine diphosphate + D-xylulose 5-phosphate(2-) ⇌ alpha,beta-Dihydroxyethyl-ThDP + Glyceraldehyde 3-phosphate in the cytosol. D-xylulose-5-phosphate:thiamin diphosphate glycolaldehydetransferase, encoded by WP_013643196.1.
- alpha-D-Ribose 5-phosphate + D-xylulose 5-phosphate(2-) ⇌ Glyceraldehyde 3-phosphate + Sedoheptulose 7-phosphate in the cytosol. Transketolase (EC 2.2.1.1), encoded by 990317.3.2095_42.peg or 990317.3.387_42.peg.
- ATP + Sedoheptulose 7-phosphate → ADP + H+ + Sedoheptulose 1,7-bisphosphate in the cytosol. ATPSedoheptulose 7-phosphate 1-phosphotransferase (EC 2.7.1.11), encoded by (pfkA or SGGBAA2069_RS05120) or SGGBAA2069_RS02620.
- Gluconolactone + H2O ⇌ D-gluconate + H+ in the cytosol. D-Glucono-1,5-lactone lactonohydrolase (EC 3.1.1.17), encoded by WP_012962282.1.
- Sedoheptulose + ATP ⇌ Sedoheptulose 1-phosphate + ADP + H+ in the cytosol. ATP:Sedoheptulose 1-Phosphotransferase (EC 2.7.1.3), encoded by SGGBAA2069_RS05915.
- alpha-D-Ribose 1-phosphate ⇌ alpha-D-Ribose 5-phosphate in the cytosol. Phosphopentomutase (EC 5.4.2.-, 5.4.2.2, 5.4.2.7), encoded by (FOC63_RS08980 or SGGBAA2069_RS04855) or (SGGBAA2069_RS07885 or SGGBAA2069_RS08370 or WP_012962268.1).
- ATP + alpha-D-Ribose 5-phosphate ⇌ AMP + H+ + 5-Phospho-alpha-D-ribose 1-diphosphate in the cytosol. Phosphoribosylpyrophosphate Synthetase (EC 2.7.6.1), encoded by SGGBAA2069_RS05240 or SGGBAA2069_RS00265 or FOC63_RS04175.
- alpha-D-Ribose 5-phosphate ⇌ D-ribulose 5-phosphate(2-) in the cytosol. Ribose-5-Phosphate Isomerase (EC 5.3.1.6), encoded by 990317.3.1924_40.peg or 990317.3.905_39.peg.
- D-ribulose 5-phosphate(2-) ⇌ D-xylulose 5-phosphate(2-) in the cytosol. Ribulose 5-Phosphate 3-Epimerase (EC 5.1.3.1), encoded by (SGGBAA2069_RS10000 or SGGBAA2069_RS02265 or WP_013643476.1) or (FOC63_RS08445 or SGGBAA2069_RS04330).
- ATP + D-ribulose → ADP + H+ + D-ribulose 5-phosphate(2-) in the cytosol. D-Ribulokinase (EC 2.7.1.47), encoded by thiM or SGGBAA2069_RS06125.
- 2-Deoxy-D-ribose 1-phosphate ⇌ 2-deoxy-D-ribose 5-phosphate(2-) in the cytosol. 2-Deoxy-D-Ribose 1-Phosphate 1, 5-Phosphomutase Ec:5.4.2.7, encoded by SGGBAA2069_RS04855 or FOC63_RS08980.

Genes: SGGBAA2069_RS05905, 990317.3.2099_1.peg, 990317.3.287_2.peg, SGGBAA2069_RS01675, WP_012962282.1, SGGBAA2069_RS05915, pfkA, SGGBAA2069_RS05120, SGGBAA2069_RS02620, FOC63_RS08980, SGGBAA2069_RS04855, SGGBAA2069_RS07885, SGGBAA2069_RS08370, WP_012962268.1, SGGBAA2069_RS05240, SGGBAA2069_RS00265, FOC63_RS04175, thiM, SGGBAA2069_RS06125, SGGBAA2069_RS10000, SGGBAA2069_RS02265, WP_013643476.1, FOC63_RS08445, SGGBAA2069_RS04330, 990317.3.1924_40.peg, 990317.3.905_39.peg, 990317.3.2096_41.peg, 990317.3.386_41.peg, WP_013643196.1, 990317.3.2095_42.peg, 990317.3.387_42.peg